MapMan bin: Solute transport > carrier-mediated transport > MFS superfamily > organic phosphate/glycerol-3-phosphate permease (G3P)
Species: Hordeum vulgare
Database: MapMan bin assignment (PLAZA 5.0)
Identifier: 24.2.2.8
Parent bin: Solute transport > carrier-mediated transport > MFS superfamily

Genes assigned to this bin (4):
- Horvu_MOREX_7H01G159200
- Horvu_MOREX_7H01G402900
- Horvu_MOREX_2H01G593400
- Horvu_MOREX_6H01G367700
